Organism: Durio zibethinus
Source: MapMan bin assignment (PLAZA 5.0)

Complex (18):
Duzib138G1653, Duzib128G0460, Duzib093G0596, Duzib151G0904, Duzib133G0356, Duzib212G0394, Duzib264G0854, Duzib116G0873, Duzib147G0368, Duzib268G1826, Duzib268G0655, Duzib213G0046, Duzib170G0107, Duzib268G1692, Duzib177G0985, Duzib212G0622, Duzib041G0337, Duzib128G1196

Recruiting (14):
Duzib052G0804 Duzib068G0990 Duzib084G0052 Duzib106G1558 Duzib128G1078 Duzib133G0892 Duzib138G0400 Duzib151G0790 Duzib151G1068 Duzib177G0187 Duzib205G0847 Duzib211G0235 Duzib248G0828 Duzib251G0427

MapMan bin: Vesicle trafficking > ER export trafficking > Coat protein II (COPII) coatomer machinery
Identifier: 22.1.1
Parent bin: Vesicle trafficking > ER export trafficking
Child terms with annotated genes: Vesicle trafficking > ER export trafficking > Coat protein II (COPII) coatomer machinery > coat protein complex (18); Vesicle trafficking > ER export trafficking > Coat protein II (COPII) coatomer machinery > coat protein recruiting (14)
